Organism: Hymenobacter crusticola. Proteins placed by automatic annotation (unreviewed entries).

Member: dTDP-4-dehydrorhamnose 3,5-epimerase (EC 5.1.3.13). Genes: BXP70_00165 (A0A243WKR5)
  dTDP-4-dehydro-6-deoxy-alpha-D-glucose = dTDP-4-dehydro-beta-L-rhamnose [RHEA:16969]
Member: dTDP-4-dehydrorhamnose reductase (EC 1.1.1.133). Genes: BXP70_14530 (A0A243WCC5), BXP70_04765 (A0A243WIE2)
  dTDP-beta-L-rhamnose + NADP(+) = dTDP-4-dehydro-beta-L-rhamnose + NADPH + H(+) [RHEA:21796]

Pathway: dTDP-L-rhamnose biosynthesis (carbohydrate biosynthesis) in Hymenobacter crusticola.
